# Nicotinate and nicotinamide metabolism - Helicobacter suis
KEGG pathway hsh00760
Organism: Helicobacter suis (Prokaryotes > Bacteria > Campylobacterota > Helicobacter)
Derived from the reference map by orthology, which does not show that the pathway is active here.
Class: Metabolism > Metabolism of cofactors and vitamins

## NAD biosynthesis, aspartate => quinolinate => NAD (module M00115, partly present)
(1) L-Aspartate => Iminoaspartate. Reaction R00481 or R07410 or R07407. No gene is listed for this step.
(2) Iminoaspartate => Quinolinate. Reaction R04292. No gene is listed for this step.
(3) Quinolinate => Nicotinate D-ribonucleotide. Nicotinate D-ribonucleotide + Diphosphate + CO2 <=> Quinolinate + 5-Phospho-alpha-D-ribose 1-diphosphate (R03348, EC 2.4.2.19). Catalysed by nicotinate-nucleotide pyrophosphorylase (carboxylating): nadC (NHP194022_02770).
(4) Nicotinate D-ribonucleotide <=> Deamino-NAD+. ATP + Nicotinate D-ribonucleotide <=> Diphosphate + Deamino-NAD+ (R03005, EC 2.7.7.18). Catalysed by nicotinate-nucleotide adenylyltransferase: nadD (NHP194022_02460).
(5) Deamino-NAD+ => NAD+. ATP + Deamino-NAD+ + Ammonia <=> AMP + Diphosphate + NAD+ (R00189, EC 6.3.1.5). Catalysed by NAD+ synthase: nadE (NHP194022_09930).

## Further reactions
  Nicotinate D-ribonucleotide => Nicotinate D-ribonucleoside. Nicotinate D-ribonucleotide + H2O <=> Nicotinate D-ribonucleoside + Orthophosphate (R03346, EC 3.1.3.5). Catalysed by 5'/3'-nucleotidase: surE (NHP194022_03370).
  Nicotinamide D-ribonucleotide <=> NAD+. ATP + Nicotinamide D-ribonucleotide <=> Diphosphate + NAD+ (R00137, EC 2.7.7.18). Catalysed by nicotinate-nucleotide adenylyltransferase: nadD.
  NAD+ => NADP+. ATP + NAD+ <=> ADP + NADP+ (R00104, EC 2.7.1.23). Catalysed by NAD+ kinase: ppnK (NHP194022_07260).
  Nicotinamide D-ribonucleotide => Nicotinamide-beta-riboside. Nicotinamide D-ribonucleotide + H2O <=> Nicotinamide-beta-riboside + Orthophosphate (R02323, EC 3.1.3.5). Catalysed by 5'/3'-nucleotidase: surE.
